A KEGG organism pathway
Organism: Roseomonas marmotae (Prokaryotes > Bacteria > Alphaproteobacteria > Roseomonas)
Projected from a reference pathway through KEGG orthologs, so not all of it need apply to this organism.

Reaction sequence 1 (genes listed for only part of it)
Step 1: GTP => 2,5-Diamino-6-(5-phospho-D-ribosylamino)pyrimidin-4(3H)-one. GTP + 4 H2O <=> Formate + 2,5-Diamino-6-(5-phospho-D-ribosylamino)pyrimidin-4(3H)-one + 2 Orthophosphate (R00425, EC 3.5.4.25). Catalysed by GTP cyclohydrolase II: ribA (IAI58_04195); 3,4-dihydroxy 2-butanone 4-phosphate synthase / GTP cyclohydrolase II: ribB (IAI58_10120).
Step 2: 2,5-Diamino-6-(5-phospho-D-ribosylamino)pyrimidin-4(3H)-one => 5-Amino-6-(5'-phosphoribosylamino)uracil. 2,5-Diamino-6-(5-phospho-D-ribosylamino)pyrimidin-4(3H)-one + H2O <=> 5-Amino-6-(5'-phosphoribosylamino)uracil + Ammonia (R03459, EC 3.5.4.26). Catalysed by diaminohydroxyphosphoribosylaminopyrimidine deaminase / 5-amino-6-(5-phosphoribosylamino)uracil reductase: ribD (IAI58_10110).
Step 3: 5-Amino-6-(5'-phosphoribosylamino)uracil => 5-Amino-6-(5'-phospho-D-ribitylamino)uracil. 5-Amino-6-(5'-phospho-D-ribitylamino)uracil + NADP+ <=> 5-Amino-6-(5'-phosphoribosylamino)uracil + NADPH + H+ (R03458, EC 1.1.1.193). Catalysed by diaminohydroxyphosphoribosylaminopyrimidine deaminase / 5-amino-6-(5-phosphoribosylamino)uracil reductase: ribD.
Step 4: 5-Amino-6-(5'-phospho-D-ribitylamino)uracil => 5-Amino-6-(1-D-ribitylamino)uracil. Reaction R07280. No gene is listed for this step.
Step 5: New starting compound: D-Ribulose 5-phosphate => L-3,4-Dihydroxybutan-2-one 4-phosphate. D-Ribulose 5-phosphate <=> L-3,4-Dihydroxybutan-2-one 4-phosphate + Formate (R07281, EC 4.1.99.12). Catalysed by 3,4-dihydroxy 2-butanone 4-phosphate synthase / GTP cyclohydrolase II: ribB.
Step 6: 5-Amino-6-(1-D-ribitylamino)uracil + L-3,4-Dihydroxybutan-2-one 4-phosphate => 6,7-Dimethyl-8-(D-ribityl)lumazine. 5-Amino-6-(1-D-ribitylamino)uracil + L-3,4-Dihydroxybutan-2-one 4-phosphate <=> 6,7-Dimethyl-8-(D-ribityl)lumazine + 2 H2O + Orthophosphate (R04457, EC 2.5.1.78). Catalysed by 6,7-dimethyl-8-ribityllumazine synthase: ribH (IAI58_10125).
Step 7: 6,7-Dimethyl-8-(D-ribityl)lumazine => Riboflavin. 2 6,7-Dimethyl-8-(D-ribityl)lumazine <=> Riboflavin + 5-Amino-6-(1-D-ribitylamino)uracil (R00066, EC 2.5.1.9). Catalysed by riboflavin synthase: IAI58_10115.
Step 8: Riboflavin => FMN. ATP + Riboflavin <=> ADP + FMN (R00549, EC 2.7.1.26). Catalysed by riboflavin kinase / FMN adenylyltransferase: IAI58_06345.
Step 9: FMN => FAD. ATP + FMN <=> Diphosphate + FAD (R00161, EC 2.7.7.2). Catalysed by riboflavin kinase / FMN adenylyltransferase: IAI58_06345.

Further reactions
  FMN => Reduced FMN. Reduced FMN + NAD+ <=> FMN + NADH + H+ (R05705, EC 1.5.1.36). Catalysed by flavin reductase (NADH): IAI58_07695.
  Reduced FMN => Dimethylbenzimidazole. Reduced FMN + Oxygen <=> Dimethylbenzimidazole + D-Erythrose 4-phosphate + H2O (R09083, EC 1.13.11.79). Catalysed by 5,6-dimethylbenzimidazole synthase: bluB (IAI58_10265).
  Riboflavin => Reduced riboflavin. Reduced riboflavin + NAD+ <=> Riboflavin + NADH + H+ (R09750, EC 1.5.1.36). Catalysed by flavin reductase (NADH): IAI58_07695.
  FAD => FADH2. FADH2 + NAD+ <=> FAD + NADH + H+ (R09748, EC 1.5.1.36). Catalysed by flavin reductase (NADH): IAI58_07695.
  Dimethylallyl diphosphate => Dimethylallyl phosphate. Dimethylallyl diphosphate + H2O <=> Dimethylallyl phosphate + Orthophosphate (R12896, EC 3.6.1.-). Catalysed by ADP-ribose diphosphatase: IAI58_14035.
  Prenol => Dimethylallyl phosphate. Prenol + ATP <=> Dimethylallyl phosphate + ADP (R12897, EC 2.7.1.-). Catalysed by hydroxyethylthiazole kinase: thiM (IAI58_20800).

Compounds on the reference map, across all species
FAD; GTP; FMN; D-Ribulose 5-phosphate; Dimethylallyl diphosphate; Riboflavin; Ribitol; Reduced riboflavin; 5-Amino-6-(5'-phosphoribosylamino)uracil; 2,5-Diamino-6-(5-phospho-D-ribosylamino)pyrimidin-4(3H)-one; FADH2; Prenol; Lumichrome; Reduced FMN; Dimethylbenzimidazole; 6,7-Dimethyl-8-(D-ribityl)lumazine; 5-Amino-6-(5'-phospho-D-ribitylamino)uracil; 5-Amino-6-(1-D-ribitylamino)uracil; 7-Hydroxy-6-methyl-8-ribityllumazine; L-3,4-Dihydroxybutan-2-one 4-phosphate; 2-Amino-5-formylamino-6-(5-phospho-D-ribosylamino)pyrimidin-4(3H)-one; 2,5-Diamino-6-(5-phospho-D-ribitylamino)pyrimidin-4(3H)-one; Dimethylallyl phosphate; Prenylated FMNH2

Name of this pathway: Riboflavin metabolism - Roseomonas marmotae
KEGG pathway rmt00740
Class: Metabolism > Metabolism of cofactors and vitamins

Related pathways
  Pentose phosphate pathway; Pentose and glucuronate interconversions; Purine metabolism; Porphyrin metabolism; Terpenoid backbone biosynthesis
